Organism: Microbacterium thalassium. Proteins placed by automatic annotation (unreviewed entries).

Sub-pathway: AMP from ADP
Step 1 of 1: adenylate kinase (EC 2.7.4.3). Genes: adk (HD594_001344, A0A7X0FQ38)
  AMP + ATP = 2 ADP [RHEA:12973]

Sub-pathway: AMP from adenine
Step 1 of 1: adenine phosphoribosyltransferase (EC 2.4.2.7). Genes: apt (HD594_000473, A0A7X0FN78)
  AMP + diphosphate = 5-phospho-alpha-D-ribose 1-diphosphate + adenine [RHEA:16609]

Pathway: AMP biosynthesis via salvage pathway (purine metabolism) in Microbacterium thalassium.
